# Solute transport > carrier-mediated transport > APC superfamily > AAAP family > proline transporter (ProT)

Organism: Helianthus annuus
Source: MapMan bin assignment (PLAZA 5.0)

Genes assigned to this bin (6):
- HanXRQChr04g0107621
- HanXRQChr08g0222211
- HanXRQChr08g0235241
- HanXRQChr08g0235251
- HanXRQChr12g0369411
- HanXRQChr14g0458871

Identifier: 24.2.3.4.3
Parent bin: Solute transport > carrier-mediated transport > APC superfamily > AAAP family
